Organism: Oryza sativa Kitaake
Source: MapMan bin assignment (PLAZA 5.0)

Genes assigned to this bin (1):
- OsKitaake12g112900

MapMan bin: Cell cycle organisation > cytokinesis > phragmoplast microtubule organization > Kinesin-12-regulating protein kinase (TIO)
Identifier: 13.4.3.2
Parent bin: Cell cycle organisation > cytokinesis > phragmoplast microtubule organization
